# One carbon pool by folate - Corynebacterium kalinowskii
KEGG pathway ckw00670
Organism: Corynebacterium kalinowskii (Prokaryotes > Bacteria > Actinomycetota > Corynebacterium)
Genes are placed on KEGG's reference pathway by orthology. The organism may not use every step.
Class: Metabolism > Metabolism of cofactors and vitamins

[C1-unit interconversion, prokaryotes (module M00140, complete in this genome)]
1. Tetrahydrofolate <=> 5,10-Methylenetetrahydrofolate. 5,10-Methylenetetrahydrofolate + Glycine + H2O <=> Tetrahydrofolate + L-Serine (R00945, EC 2.1.2.1). Catalysed by glycine hydroxymethyltransferase: glyA1 (CKALI_07970).
2. 5,10-Methylenetetrahydrofolate <=> 5,10-Methenyltetrahydrofolate. 5,10-Methylenetetrahydrofolate + NADP+ <=> 5,10-Methenyltetrahydrofolate + NADPH (R01220, EC 1.5.1.5). Catalysed by methylenetetrahydrofolate dehydrogenase (NADP+) / methenyltetrahydrofolate cyclohydrolase: folD (CKALI_09620).
3. 5,10-Methenyltetrahydrofolate <=> 10-Formyltetrahydrofolate. 5,10-Methenyltetrahydrofolate + H2O <=> 10-Formyltetrahydrofolate + H+ (R01655, EC 3.5.4.9). Catalysed by methylenetetrahydrofolate dehydrogenase (NADP+) / methenyltetrahydrofolate cyclohydrolase: folD.
4. 10-Formyltetrahydrofolate <=> Tetrahydrofolate. Tetrahydrofolate + Formate + ATP <=> ADP + Orthophosphate + 10-Formyltetrahydrofolate (R00943, EC 6.3.4.3). Catalysed by formate--tetrahydrofolate ligase: fhs (CKALI_05720).

[Further reactions]
* L-Methionine => S-Adenosyl-L-methionine. Orthophosphate + Diphosphate + S-Adenosyl-L-methionine <=> ATP + L-Methionine + H2O (R00177, EC 2.5.1.6). Catalysed by S-adenosylmethionine synthetase: metK (CKALI_06130).
* 5-Methyltetrahydrofolate <=> Tetrahydrofolate. 5-Methyltetrahydrofolate + L-Homocysteine <=> Tetrahydrofolate + L-Methionine (R00946, EC 2.1.1.13). Catalysed by 5-methyltetrahydrofolate--homocysteine methyltransferase: metH (CKALI_05750).
* Tetrahydrofolate <=> 5,10-Methylenetetrahydrofolate. [Protein]-S8-aminomethyldihydrolipoyllysine + Tetrahydrofolate <=> Dihydrolipoylprotein + 5,10-Methylenetetrahydrofolate + Ammonia (R04125, EC 2.1.2.10). Catalysed by glycine cleavage system T protein (aminomethyltransferase): gcvT (CKALI_03985).
* 5,10-Methylenetetrahydrofolate <=> Dihydrofolate. dUMP + 5,10-Methylenetetrahydrofolate <=> Dihydrofolate + dTMP (R02101, EC 2.1.1.45). Catalysed by thymidylate synthase: thyA (CKALI_08600).
* Dihydrofolate <=> Tetrahydrofolate. Tetrahydrofolate + NAD+ <=> Dihydrofolate + NADH + H+ (R00936, EC 1.5.1.3). Catalysed by dihydrofolate reductase: folA (CKALI_08605).
* Dihydrofolate <=> Tetrahydrofolate. Tetrahydrofolate + NADP+ <=> Dihydrofolate + NADPH + H+ (R00939, EC 1.5.1.3). Catalysed by dihydrofolate reductase: folA.
* 5,10-Methylenetetrahydrofolate <=> Tetrahydrofolate. 5,10-Methylenetetrahydrofolate + dUMP + NADPH + H+ <=> Tetrahydrofolate + dTMP + NADP+ (R06613, EC 2.1.1.148). Catalysed by thymidylate synthase (FAD): thyX (CKALI_06900).
* 5,10-Methylenetetrahydrofolate => 5-Methyltetrahydrofolate. 5-Methyltetrahydrofolate + NAD+ <=> 5,10-Methylenetetrahydrofolate + NADH + H+ (R07168, EC 1.5.1.54). Catalysed by methylenetetrahydrofolate reductase (NADH): metF (CKALI_04140).
* 5,10-Methenyltetrahydrofolate => Folinic acid. Folinic acid <=> 5,10-Methenyltetrahydrofolate + H2O (R02300, EC 2.1.2.10). Catalysed by glycine cleavage system T protein (aminomethyltransferase): gcvT.
* Folinic acid => 5,10-Methenyltetrahydrofolate. ATP + Folinic acid + H+ <=> ADP + Orthophosphate + 5,10-Methenyltetrahydrofolate (R02301, EC 6.3.3.2). Catalysed by 5-formyltetrahydrofolate cyclo-ligase: CKALI_08340.
* 5,10-Methenyltetrahydrofolate => Tetrahydrofolate. 5'-Phosphoribosylglycinamide + 5,10-Methenyltetrahydrofolate + H2O <=> 5'-Phosphoribosyl-N-formylglycinamide + Tetrahydrofolate (R04326, EC 2.1.2.2). Catalysed by phosphoribosylglycinamide formyltransferase 1: purN (CKALI_08530).
* 10-Formyltetrahydrofolate => Tetrahydrofolate. 10-Formyltetrahydrofolate + H2O <=> Formate + Tetrahydrofolate (R00944, EC 3.5.1.10). Catalysed by formyltetrahydrofolate deformylase: purU (CKALI_10615).
* 10-Formyltetrahydrofolate <=> Tetrahydrofolate. 10-Formyltetrahydrofolate + 5'-Phosphoribosylglycinamide <=> Tetrahydrofolate + 5'-Phosphoribosyl-N-formylglycinamide (R04325, EC 2.1.2.2). Catalysed by phosphoribosylglycinamide formyltransferase 1: purN.
* 10-Formyltetrahydrofolate <=> Tetrahydrofolate. 10-Formyltetrahydrofolate + 1-(5'-Phosphoribosyl)-5-amino-4-imidazolecarboxamide <=> Tetrahydrofolate + 1-(5'-Phosphoribosyl)-5-formamido-4-imidazolecarboxamide (R04560, EC 2.1.2.3). Catalysed by phosphoribosylaminoimidazolecarboxamide formyltransferase / IMP cyclohydrolase: purH (CKALI_08525).
* Folate => Tetrahydrofolate. Tetrahydrofolate + 2 NAD+ <=> Folate + 2 NADH + 2 H+ (R00937, EC 1.5.1.3). Catalysed by dihydrofolate reductase: folA.
* Folate => Tetrahydrofolate. Tetrahydrofolate + 2 NADP+ <=> Folate + 2 NADPH + 2 H+ (R00940, EC 1.5.1.3). Catalysed by dihydrofolate reductase: folA.
* Folate <=> Dihydrofolate. Dihydrofolate + NAD+ <=> Folate + NADH + H+ (R02235, EC 1.5.1.3). Catalysed by dihydrofolate reductase: folA.
* Folate <=> Dihydrofolate. Dihydrofolate + NADP+ <=> Folate + NADPH + H+ (R02236, EC 1.5.1.3). Catalysed by dihydrofolate reductase: folA.

[Other genes on the map]
* gcvP (CKALI_03990): Glycine dehydrogenase (decarboxylating) [K00281; EC 1.4.4.2]
* lpd (CKALI_10660): Dihydrolipoyl dehydrogenase [K00382; EC 1.8.1.4]
* gcvH (CKALI_03980): Glycine cleavage system H protein [K02437]

[Modules complete in this genome]
* Tetrahydrofolate biosynthesis, GTP => THF (M00126)
* C1-unit interconversion, prokaryotes (M00140)
* Glycine cleavage system (M00621)
